# Serotonergic synapse - Vulpes vulpes (red fox)
KEGG pathway vvp04726
Organism: Vulpes vulpes (red fox) (Eukaryotes > Animals > Mammals > Carnivora)
Projected from a reference pathway through KEGG orthologs, so not all of it need apply to this organism.
Class: Organismal Systems > Nervous system

Interactions and regulation (reference wiring, genes placed by orthology):
  Key: -> activation, -| inhibition, => induced expression, =| repressed expression, --- binding, -+- dissociation, ..> indirect effect, -/- lost interaction, ... state change.
  Calcium cation -> TRPC1
  Serotonin -> HTR2C/HTR2B/HTR2A
  HTR2C/HTR2B/HTR2A -> 112922087 [GNAQ]
  112922087 [GNAQ] -> PLCB2 group (PLCB2, PLCB3, PLCB4, PLCB1)
  PLCB2 group -> D-myo-Inositol 1,4,5-trisphosphate
  D-myo-Inositol 1,4,5-trisphosphate -> ITPR1/ITPR2/ITPR3
  Serotonin -> HTR3A group (HTR3A, HTR3B, HTR3C, 112926252 [HTR3], 112926253 [HTR3]); HTR4/HTR6/HTR7; HTR1A group (HTR1A, HTR1E, HTR1F, HTR1B, HTR1D); HTR5A
  HTR2C/HTR2B/HTR2A -> CACNA1C group (CACNA1C, CACNA1D, CACNA1F, CACNA1S)
  112922087 [GNAQ] -> PLA2G4D group (PLA2G4D, PLA2G4F, PLA2G4B, PLA2G4E, PLA2G4A)
  HTR5A -> GNAI2 group (GNAI2, GNAI3, GNAI1, GNAO1, GNB1, GNB2, GNB3, GNB4, GNB5, GNG2, GNG3, GNG4, GNG5, GNG7, GNG8, GNG10, GNG14, GNG12, GNG13, GNGT1, GNGT2)
  GNAI2 group -> PLCB2 group; KCNJ3 group (KCNJ3, KCNJ6, KCNJ9, KCNJ5)
  GNAI2 group -| CACNA1A/CACNA1B; ADCY5
  HTR1A group -> GNAI2 group
  HTR4/HTR6/HTR7 -> GNAS/112932169 [GNAS]
  GNAS/112932169 [GNAS] -> ADCY5
  Diacylglycerol -> PRKCA/PRKCB/PRKCG
  Calcium cation -> PRKCA/PRKCB/PRKCG
  PTGS1/PTGS2 -| ADCY5 (indirect effect)
  PRKCA/PRKCB/PRKCG -| CASP3
  Calcium cation -> HRAS/KRAS/NRAS; DUSP1 (indirect effect)
  DUSP1 -| MAPK1/MAPK3 (dephosphorylation)
  MAPK1/MAPK3 -> PRKCA/PRKCB/PRKCG
  HRAS/KRAS/NRAS -> ARAF/BRAF/RAF1
  RAPGEF3 -> 3',5'-Cyclic AMP
  3',5'-Cyclic AMP -> PRKACA/PRKACB

Genes:
  MAOA (112929992): amine oxidase [flavin-containing] A [K00274; EC 1.4.3.4]
  MAOB (112929998): amine oxidase [flavin-containing] B [K00274; EC 1.4.3.4]
  112924804: LOW QUALITY PROTEIN: arachidonate 12-lipoxygenase, epidermal-type-like [K00458; EC 1.13.11.31]
  112924805: arachidonate 12-lipoxygenase, 12S-type [K00458; EC 1.13.11.31]
  ALOX15 (112924802): arachidonate 15-lipoxygenase [K00460; EC 1.13.11.33]
  ALOX5 (112913415): arachidonate 5-lipoxygenase isoform X1 [K00461; EC 1.13.11.34]
  TPH2 (112922180): tryptophan 5-hydroxylase 2 [K00502; EC 1.14.16.4]
  TPH1 (112927027): tryptophan 5-hydroxylase 1 [K00502; EC 1.14.16.4]
  PTGS1 (112927848): prostaglandin G/H synthase 1 isoform X1 [K00509; EC 1.14.99.1]
  DDC (112925826): aromatic-L-amino-acid decarboxylase [K01593; EC 4.1.1.28, 4.1.1.105]
  CASP3 (112934766): caspase-3 isoform X1 [K02187; EC 3.4.22.56]
  PRKCA (112920728): protein kinase C alpha type [K02677; EC 2.7.11.13]
  HRAS (112914428): GTPase HRas isoform X1 [K02833]
  HTR1A (112907774): 5-hydroxytryptamine receptor 1A [K04153]
  HTR1E (112908402): 5-hydroxytryptamine receptor 1E [K04153]
  HTR1F (112912167): LOW QUALITY PROTEIN: 5-hydroxytryptamine receptor 1F [K04153]
  HTR1B (112926373): 5-hydroxytryptamine receptor 1B [K04153]
  HTR1D (112930174): 5-hydroxytryptamine receptor 1D [K04153]
  HTR2C (112908428): 5-hydroxytryptamine receptor 2C [K04157]
  HTR2B (112925512): LOW QUALITY PROTEIN: 5-hydroxytryptamine receptor 2B [K04157]
  HTR2A (112933902): 5-hydroxytryptamine receptor 2A [K04157]
  HTR4 (112927535): 5-hydroxytryptamine receptor 4 isoform X1 [K04160]
  HTR5A (112916189): 5-hydroxytryptamine receptor 5A [K04161]
  HTR6 (112929709): 5-hydroxytryptamine receptor 6 [K04162]
  HTR7 (112925599): 5-hydroxytryptamine receptor 7 [K04163]
  CACNA1A (112908114): voltage-dependent P/Q-type calcium channel subunit alpha-1A [K04344]
  PRKACA (112908063): cAMP-dependent protein kinase catalytic subunit alpha [K04345; EC 2.7.11.11]
  PRKACB (112924478): cAMP-dependent protein kinase catalytic subunit beta isoform X1 [K04345; EC 2.7.11.11]
  GNG14 (112908054): putative guanine nucleotide-binding protein G(I)/G(S)/G(O) subunit gamma-14 [K04347]
  GNG12 (112910524): guanine nucleotide-binding protein G(I)/G(S)/G(O) subunit gamma-12 [K04347]
  BRAF (112907060): serine/threonine-protein kinase B-raf isoform X1 [K04365; EC 2.7.11.1]
  RAF1 (112933694): RAF proto-oncogene serine/threonine-protein kinase isoform X1 [K04366; EC 2.7.11.1]
  MAPK1 (112907501): mitogen-activated protein kinase 1 [K04371; EC 2.7.11.24]
  MAPK3 (112929340): mitogen-activated protein kinase 3 [K04371; EC 2.7.11.24]
  APP (112917675): amyloid beta A4 protein [K04520]
  GNAO1 (112929627): guanine nucleotide-binding protein G(o) subunit alpha [K04534]
  GNB1 (112926168): guanine nucleotide-binding protein G(I)/G(S)/G(T) subunit beta-1 [K04536]
  GNB2 (112935784): guanine nucleotide-binding protein G(I)/G(S)/G(T) subunit beta-2 [K04537]
  GNB4 (112926221): guanine nucleotide-binding protein subunit beta-4 [K04538]
  GNB5 (112917058): guanine nucleotide-binding protein subunit beta-5 [K04539]
  GNG3 (112924362): guanine nucleotide-binding protein G(I)/G(S)/G(O) subunit gamma-3 [K04540]
  GNG4 (112927368): guanine nucleotide-binding protein G(I)/G(S)/G(O) subunit gamma-4 [K04541]
  GNG5 (112924480): guanine nucleotide-binding protein G(I)/G(S)/G(O) subunit gamma-5 [K04542]
  GNG7 (112935630): guanine nucleotide-binding protein G(I)/G(S)/G(O) subunit gamma-7 [K04543]
  GNG8 (112931311): guanine nucleotide-binding protein G(I)/G(S)/G(O) subunit gamma-8 [K04544]
  GNG10 (112915336): guanine nucleotide-binding protein G(I)/G(S)/G(O) subunit gamma-10 [K04545]
  GNG13 (112909060): guanine nucleotide-binding protein G(I)/G(S)/G(O) subunit gamma-13 [K04547]
  GNGT1 (112923836): guanine nucleotide-binding protein G(T) subunit gamma-T1 [K04548]
  GNGT2 (112917839): guanine nucleotide-binding protein G(I)/G(S)/G(O) subunit gamma-T2 [K04549]
  GNAI2 (112911158): guanine nucleotide-binding protein G(i) subunit alpha-2 isoform X1 [K04630]
  GNAI3 (112918267): guanine nucleotide-binding protein G(k) subunit alpha [K04630]
  GNAI1 (112925393): guanine nucleotide-binding protein G(i) subunit alpha-1 isoform X1 [K04630]
  GNAS (112932168): guanine nucleotide-binding protein G(s) subunit alpha isoforms XLas isoform X1 [K04632]
  112932169: neuroendocrine secretory protein 55 [K04632]
  112922087: guanine nucleotide-binding protein G(q) subunit alpha [K04634]
  HTR3A (112925891): 5-hydroxytryptamine receptor 3 [K04819]
  HTR3B (112925999): 5-hydroxytryptamine receptor 3 [K04819]
  112926252: 5-hydroxytryptamine receptor 3 [K04819]
  112926253: 5-hydroxytryptamine receptor 3 [K04819]
  HTR3C (112926255): 5-hydroxytryptamine receptor 3 [K04819]
  CACNA1B (112911427): voltage-dependent N-type calcium channel subunit alpha-1B [K04849]
  CACNA1C (112917426): voltage-dependent L-type calcium channel subunit alpha-1C isoform X1 [K04850]
  CACNA1D (112910069): voltage-dependent L-type calcium channel subunit alpha-1D isoform X1 [K04851]
  CACNA1F (112907237): voltage-dependent L-type calcium channel subunit alpha-1F isoform X1 [K04853]
  CACNA1S (112934538): voltage-dependent L-type calcium channel subunit alpha-1S [K04857]
  KCND2 (112910604): potassium voltage-gated channel Shal-related subfamily D member 2 [K04892]
  112929889: potassium voltage-gated channel Shal-related subfamily D member 2 [K04892]
  KCNN2 (112932427): potassium intermediate/small conductance calcium-activated channel subfamily N member 2 [K04943]
  ITPR1 (112913302): inositol 1,4,5-trisphosphate receptor type 1 [K04958]
  ITPR2 (112917203): inositol 1,4,5-trisphosphate receptor type 2 [K04959]
  ITPR3 (112913900): inositol 1,4,5-trisphosphate receptor type 3 isoform X1 [K04960]
  TRPC1 (112934962): short transient receptor potential channel 1 isoform X1 [K04964]
  KCNJ3 (112916497): potassium inwardly-rectifying channel subfamily J member 3 [K04997]
  KCNJ5 (112920124): potassium inwardly-rectifying channel subfamily J member 5 [K04999]
  KCNJ6 (112911377): potassium inwardly-rectifying channel subfamily J member 6 [K05000]
  KCNJ9 (112910103): potassium inwardly-rectifying channel subfamily J member 9 [K05002]
  SLC6A4 (112933137): sodium-dependent serotonin transporter [K05037]
  GABRB3 (112907091): gamma-aminobutyric acid receptor subunit beta-3 [K05181]
  GABRB2 (112926572): gamma-aminobutyric acid receptor subunit beta-2 isoform X1 [K05181]
  GABRB1 (112933346): gamma-aminobutyric acid receptor subunit beta-1 [K05181]
  PLCB2 (112919942): 1-phosphatidylinositol 4,5-bisphosphate phosphodiesterase beta-2 isoform X1 [K05858; EC 3.1.4.11]
  PLCB3 (112924037): 1-phosphatidylinositol 4,5-bisphosphate phosphodiesterase beta-3 [K05858; EC 3.1.4.11]
  PLCB4 (112930053): 1-phosphatidylinositol 4,5-bisphosphate phosphodiesterase beta-4 isoform X1 [K05858; EC 3.1.4.11]
  PLCB1 (112930054): 1-phosphatidylinositol 4,5-bisphosphate phosphodiesterase beta-1 isoform X1 [K05858; EC 3.1.4.11]
  CYP2C9 (112917651): cytochrome P450 2C41 [K07413; EC 1.14.14.1]
  112917654: cytochrome P450 2C21 [K07413; EC 1.14.14.1]
  112928780: cytochrome P450 2C23-like isoform X1 [K07413; EC 1.14.14.1]
  CYP2D6 (112934002): cytochrome P450 2D15 isoform X1 [K07414; EC 1.14.14.1]
  CYP2J2 (112926087): cytochrome P450 2J2 [K07418; EC 1.14.14.1, 1.14.14.73, 1.14.14.74, 1.14.14.75]
  112914748: cytochrome P450 4X1-like [K07428; EC 1.14.14.1]
  GNB3 (112917330): guanine nucleotide-binding protein G(I)/G(S)/G(T) subunit beta-3 isoform X1 [K07825]
  GNG2 (112921436): guanine nucleotide-binding protein G(I)/G(S)/G(O) subunit gamma-2 [K07826]
  KRAS (112917213): GTPase KRas isoform X1 [K07827]
  NRAS (112916766): GTPase NRas [K07828]
  RAPGEF3 (112921075): rap guanine nucleotide exchange factor 3 isoform X1 [K08014]
  ALOX12B (112924741): arachidonate 12-lipoxygenase (R-type) [K08021; EC 1.13.11.-]
  ALOX15B (112924740): arachidonate 15-lipoxygenase B isoform X1 [K08022; EC 1.13.11.33, 1.13.11.-]
  ADCY5 (112913504): adenylate cyclase type 5 [K08045; EC 4.6.1.1]
  SLC18A2 (112916463): synaptic vesicular amine transporter isoform X1 [K08155]
  SLC18A1 (112925441): chromaffin granule amine transporter isoform X1 [K08155]
  ARAF (112907269): serine/threonine-protein kinase A-Raf isoform X1 [K08845; EC 2.7.11.1]
  PTGS2 (112921830): prostaglandin G/H synthase 2 [K11987; EC 1.14.99.1]
  PLA2G4D (112919809): cytosolic phospholipase A2 delta [K16342; EC 3.1.1.4]
  PLA2G4F (112919810): cytosolic phospholipase A2 zeta [K16342; EC 3.1.1.4]
  PLA2G4B (112919975): cytosolic phospholipase A2 beta isoform X1 [K16342; EC 3.1.1.4]
  PLA2G4E (112919979): cytosolic phospholipase A2 epsilon [K16342; EC 3.1.1.4]
  PLA2G4A (112921831): cytosolic phospholipase A2 [K16342; EC 3.1.1.4]
  PRKCB (112908300): protein kinase C beta type isoform X1 [K19662; EC 2.7.11.13]
  PRKCG (112909321): protein kinase C gamma type isoform X1 [K19663; EC 2.7.11.13]
  DUSP1 (112926138): dual specificity protein phosphatase 1 [K21278; EC 3.1.3.16, 3.1.3.48]
